Reactions with no subsystem in Corynebacterium pseudokroppenstedtii
Subsystem of 2804917.10 (emmamglass/ProbioticsAndWomensHealth), a genome-scale metabolic model of Corynebacterium pseudokroppenstedtii. It holds 92 reactions and 91 genes.
The model names genes by KEGG entries, such as bcu:BCAH820_4875. These are probably homologs, not this organism's own genes.

1. Hydrogen Sulfide Nadp Oxidoreductase (rxn31408_c)
   NADP + H2S + 3 H2O ⇌ NADPH + Sulfite + 5 H+  (cytosol)
   Genes: bcu:BCAH820_4875

2. O3-Acetyl-L-serine acetate-lyase (adding hydrogen sulfide) (rxn33241_c), EC 2.5.1.47, 2.5.1.49
   O-Acetyl-L-serine + H2S2O3 + trdrd ⇌ Acetate + H+ + Sulfite + L-Cysteine + trdox  (cytosol)
   Genes: ckp:ckrop_1568 or ckp:ckrop_0419

3. Citrate Oxaloacetate-Lyase (Forming Acetate From The Pro-S Carboxymethyl Group Of Citrate) (rxn00265_c), EC 4.1.3.6
   Citrate ⇌ Acetate + Oxaloacetate  (cytosol)
   Genes: ckp:ckrop_0477

4. O-Succinylhomoserine (Thiol)-Lyase (rxn32907_c), EC 2.5.1.48
   L-Cysteine + O-Succinyl-L-homoserine → Cystathionine + Succinate + H+  (cytosol)
   Genes: ckp:ckrop_0829

5. protoporphyrinogen oxidase (anaerobic) (rxn09180_c), EC 1.3.3.4
   3 Fumarate + ProtoporphyrinogenIX ⇌ 3 Succinate + Protoporphyrin  (cytosol)

6. Protein biosynthesis (protein_rxn)
   0.5 L-Alanine + 0.25 L-Arginine + 0.5 L-Asparagine + 0.5 L-Aspartate + 0.05 L-Cysteine + 0.25 L-Glutamine + 0.5 L-Glutamate + 0.5 Glycine + 0.05 L-Histidine + 0.5 L-Isoleucine + 0.5 L-Leucine + 0.5 L-Lysine + 0.25 L-Methionine + 0.5 L-Phenylalanine + 0.25 L-Proline + 0.5 L-Serine + 0.5 L-Threonine + 0.05 L-Tryptophan + 0.25 L-Tyrosine + 0.5 L-Valine + H2O + 20 ATP → Protein biosynthesis + 20 ADP + 20 Phosphate  (cytosol)

7. Biomass Reaction (biomass_GmNeg)
   0.4 Protein biosynthesis + 0.15 RNA transcription + 0.05 DNA replication + 0.05 Lipid + 0.2 Cofactor Pool + 20 H2O + 20 ATP → Biomass + 20 ADP + 20 Phosphate  (cytosol)

8. rxn03282 (rxn03282_c), EC 1.1.1.1
   5beta-Cholestane-3alpha,7alpha,26-triol + NAD ⇌ 3alpha,7alpha-Dihydroxy-5beta-cholestan-26-al + NADH + H+  (cytosol)
   Genes: bal:BACI_c34570 or lros:LROSL1_0550

9. 3alpha,7alpha-Dihydroxy-5beta-cholestan-26-al:NAD+ oxidoreductase (rxn33557_c), EC 1.2.1.3
   H2O + NAD + 3alpha,7alpha-Dihydroxy-5beta-cholestan-26-al ⇌ 3alpha,7alpha-Dihydroxy-5beta-cholestanate + NADH + 2 H+  (cytosol)
   Genes: sld:T261_0279

10. Monocarboxylic acid amide amidohydrolase (rxn06522_c), EC 3.5.1.4
   Monocarboxylic acid amide + H2O ⇌ Carboxylic acid + NH3  (cytosol)
   Genes: lagg:B0E33_10030 or ckp:ckrop_0118

11. NADH:(quinone-acceptor) oxidoreductase (rxn06429_c), EC 1.6.5.2
   Vitamin K + NADH + H+ ⇌ Reduced Vitamin K + NAD  (cytosol)
   Genes: pact:CA264_10595 or mih:BJP65_12750

12. 4-(phosphonooxy)threonine:NAD oxidoreductase (rxn11663_c), EC 1.1.1.262
   NAD + 4-(Phosphonooxy)-threonine → NADH + CO2 + 3-Amino-2-oxopropyl phosphate  (cytosol)
   Genes: rhj:HZY79_12550

13. Acylphosphatase (rxn34191_c), EC 3.6.1.7
   H2O + 1,3-Bisphospho-D-glycerate → 3-Phosphoglycerate + Phosphate + H+  (cytosol)
   Genes: ckp:ckrop_1194

14. Pled (rxn26310_c), EC 2.7.7.65
   2 GTP ⇌ cdiGMP + 2 PPi + 2 H+  (cytosol)
   Genes: rjg:CCGE525_08295 or pbh:AAW51_0027 or metm:MSMTP_1866 or pcay:FRD00_28285 or pcay:FRD00_14370 or jas:FJQ89_27405

15. N-Acetylmuramoyl-Ala amidohydrolase (rxn02875_c), EC 3.5.1.28
   N-Acetylmuramoyl-Ala + H2O ⇌ N-Acetyl-D-muramoate + L-Alanine  (cytosol)
   Genes: micg:GJV80_20440 or cth:Cthe_0605 or scg:SCI_1345 or mfun:GXM21_11215 or ckp:ckrop_2110

16. ATP:adenylylsulfate 3'-phosphotransferase (rxn03372_c), EC 2.7.1.25
   ATP + Adenylylselenate ⇌ 3'-Phosphoadenylylselenate + ADP + H+  (cytosol)
   Genes: alus:STSP2_00020 or pcay:FRD00_13355 or azz:DEW08_13305 or bbt:BBta_6984 or xau:Xaut_1400 or star:G3545_22785

17. ATP:N-acetyl-D-glucosamine 1-phosphotransferase (rxn15882_c), EC 2.7.1.162
   N-Acetyl-beta-D-glucosamine + ATP ⇌ 2-acetamido-2-deoxy-1-O-phosphonato-alpha-D-glucopyranose + ADP + H+  (cytosol)
   Genes: mro:MROS_1678

18. Glucose 6-Phosphate Dehydrogenase (G6P-A) (rxn35355_c), EC 1.1.1.49
   NADP + 6-O-phosphonato-alpha-D-glucopyranose ⇌ NADPH + H+ + 6-phospho-D-glucono-1-5-lactone  (cytosol)
   Genes: ckp:ckrop_0961

19. R05617_c (rxn31476_c)
   14 Farnesylfarnesylgeraniol + 37 1-4-Dihydroxy-2-naphthoate ⇌ 47 2dmmq7 + 27 CO2 + 14 PPi + 135 H+  (cytosol)
   Genes: ckp:ckrop_1895

20. UDP-N-acetyl-D-glucosamine:protein-O-beta-N-acetyl-D-glucosaminyl transferase (rxn16520_c), EC 2.4.1.255
   [Protein]-L-serine + UDP-N-acetylglucosamine ⇌ [Protein]-3-O-(N-acetyl-D-glucosaminyl)-L-serine + UDP  (cytosol)
   Genes: kma:B9H00_16455

21. Cyanoglycoside glucohydrolase (rxn32425_c), EC 3.2.1.21
   Cyanoglycoside + H2O ⇌ Cyanohydrin + D-Glucose  (cytosol)
   Genes: lxy:O159_27230 or mfol:DXT68_14260 or ckp:ckrop_1985

22. (S)-2-Acetolactate pyruvate-lyase (carboxylating) (rxn34626_c), EC 2.2.1.6
   Pyruvate + 2-Hydroxyethyl-ThPP ⇌ (2S)-2-hydroxy-2-methyl-3-oxobutanoate + TPP  (cytosol)
   Genes: ckp:ckrop_1238 or ckp:ckrop_1239 or ckp:ckrop_0594

23. (S)-2-Aceto-2-hydroxybutanoate pyruvate-lyase (carboxylating) (rxn31792_c), EC 2.2.1.6
   2-Oxobutyrate + 2-Hydroxyethyl-ThPP ⇌ 2-Aceto-2-hydroxybutanoate + TPP  (cytosol)
   Genes: ckp:ckrop_1238 or ckp:ckrop_1239 or ckp:ckrop_0594

24. 2-Acetolactate pyruvate-lyase (carboxylating) (rxn33391_c), EC 2.2.1.6
   Pyruvate + 2-Hydroxyethyl-ThPP ⇌ TPP + ALCTT  (cytosol)
   Genes: ckp:ckrop_1238 or ckp:ckrop_1239 or ckp:ckrop_0594

25. L-Serine hydro-lyase (adding homocysteine) (rxn03380_c), EC 4.2.1.22
   L-Serine + Selenohomocysteine ⇌ H2O + Selenocystathionine  (cytosol)
   Genes: ckp:ckrop_0828

26. dTDPglucose 4-epimerase (rxn32605_c), EC 5.1.3.2
   dTDPglucose ⇌ dTDP-galactose  (cytosol)
   Genes: palg:HFP57_15710 or ckp:ckrop_1074

27. 2-dehydro-L-idonate:NADP+ 5-oxidoreductase (rxn15833_c), EC 1.1.1.274
   2-Dehydro-D-galactonate + NADP ⇌ 2,5-diketo-D-gluconate + NADPH + H+  (cytosol)
   Genes: shy:SHJG_7798 or amyc:CU254_13315 or ckp:ckrop_0306 or sdp:NCTC12225_01384 or ckp:ckrop_0450

28. Os03g0599800 protein (rxn21936_c), EC 5.4.99.30
   UDP-L-arabinofuranose ⇌ UDP-L-arabinose  (cytosol)
   Genes: ckp:ckrop_0226

29. Dihydrolipoamide Dehydrogenase (rxn38078_c), EC 1.8.1.4
   NAD + Dihydrolipoamide ⇌ NADH + H+ + Lipoamide  (cytosol)
   Genes: fpla:A4U99_15015 or mac:MA_1652 or cthm:CFE_2278 or ckp:ckrop_1969

30. PYRUVATEDECARB-RXN (rxn38276_c), EC 1.2.4.1
   Lipoamide + Pyruvate + H+ → CO2 + S-Acetyldihydrolipoamide  (cytosol)
   Genes: ppd:Ppro_1027 or gba:J421_2667 or ckp:ckrop_0674

31. tRNA-guanine:queuine tRNA-ribosyltransferase (rxn06485_c), EC 2.4.2.29
   Base Q + tRNA guanine ⇌ tRNA queuine + Guanine  (cytosol)
   Genes: ckp:ckrop_0171

32. (5-L-Glutamyl)-Peptide:Se-Methylselenocysteine 5-Glutamyltransferase (rxn06817_c), EC 2.3.2.2
   Se-Methylselenocysteine + (5-L-Glutamyl)-peptide ⇌ 5-L-Glutamyl-Se-methylselenocysteine + Peptide  (cytosol)
   Genes: ckp:ckrop_1248 or hpaz:K756_11830

33. gamma-glutamyltranspeptidase family protein (rxn31675_c), EC 2.3.2.2
   Leukotriene C4 + H2O ⇌ LTD4 + 2-Aminoglutaric acid  (cytosol)
   Genes: ckp:ckrop_1248 or hpaz:K756_11830

34. Gamma Glutamyl Beta Aminopropiononitrile Amidohydrolase (rxn31443_c)
   2-Aminoglutaric acid + H+ + L-3-Cyanoalanine → gamma-Glutamyl-3-aminopropiononitrile + H2O + CO2  (cytosol)
   Genes: ckp:ckrop_1248 or hpaz:K756_11830

35. Protein N6 Octanoyl Lysine Sulfur Sulfurtransferase (rxn31528_c)
   2 S + S-Adenosyl-L-methionine + Protein N6-(octanoyl)lysine ⇌ 5'-Deoxyadenosine + Protein N6-(lipoyl)lysine + L-Methionine + H+  (cytosol)
   Genes: ckp:ckrop_0698

36. 6-Phospho-Beta-D-Glucosyl-(1->4)-D-Glucose 6-Phosphoglucohydrolase (rxn15078_c), EC 3.2.1.86
   cellobiose 6-phoshate + H2O ⇌ beta-D-Glucose + beta-D-Glucose 6-phosphate  (cytosol)
   Genes: ckp:ckrop_1781

37. (FeFe)-hydrogenase (rxn35454_c), EC 1.12.7.2, 1.12.99.-
   2 H+ + 2 Reducedferredoxin ⇌ 2 Oxidizedferredoxin + H2  (cytosol)
   Genes: nth:Nther_0884

38. Hydrogen-sulfide:ferredoxin oxidoreductase (rxn35488_c), EC 1.8.7.1
   7 H+ + Selenite + 6 Reducedferredoxin ⇌ 3 H2O + Selenide + 6 Oxidizedferredoxin  (cytosol)
   Genes: ckp:ckrop_1693 or pmx:PERMA_0517

39. Hydrogen selenide:NADP+ oxidoreductase (rxn06418_c), EC 1.8.1.2
   3 H2O + 3 NADPH + Selenide ⇌ 3 NADP + 10 H+ + Selenite  (cytosol)

40. Zeta Carotene Hydrogen Donor Oxygen Oxidoreductase (rxn31452_c)
   Neurosporene + H2 → zeta-Carotene  (cytosol)
   Genes: ckp:ckrop_0730

41. rxn41598_c, EC 1.18.6.2
   40 H2O + 40 ATP + N2 + 12 Reduced-ferredoxins ⇌ 40 ADP + 40 Phosphate + 2 NH3 + 26 H+ + 3 H2 + 12 Oxidized-ferredoxins  (cytosol)

42. 3'(2'),5'-BISPHOSPHATE-NUCLEOTIDASE-RXN (rxn32810_c), EC 3.1.3.7
   H2O + Adenosine 3-5-bisphosphate → Phosphate + AMP  (cytosol)
   Genes: rcr:NCTC10994_00897 or kst:KSMBR1_2007 or dal:Dalk_2742 or ckp:ckrop_0462

43. Cytochrome C Oxidase (rxn33884_c), EC 1.7.2.1, 1.9.3.1
   O2 + 4 H+ + 4 Cytochrome c2+ ⇌ 2 H2O + 4 Cytochrome c3+  (cytosol)
   Genes: ckp:ckrop_1408 or ckp:ckrop_0708 or ckp:ckrop_0711

44. Methanol Hydrogen Peroxide Oxidoreductase (rxn31397_c), EC 1.11.1.21, 1.11.1.6, 1.11.1.7
   Methanol + H2O2 → 2 H2O + Formaldehyde  (cytosol)
   Genes: ckp:ckrop_0185

45. dimethylglycine dehydrogenase (rxn12739_c), EC 1.5.99.2
   Dimethylglycine + H2O + FAD ⇌ Formaldehyde + Sarcosine + FADH2  (cytosol)

46. 2-Propyn-1-al:NAD+ oxidoreductase (rxn32956_c), EC 1.2.1.3
   2-Propyn-1-al + H2O + NAD ⇌ Propynoate + NADH + 2 H+  (cytosol)
   Genes: sld:T261_0279

47. CTP:tRNA cytidylyltransferase (rxn16221_c), EC 2.7.7.72
   tRNA with a 3' cytidine + CTP ⇌ tRNA with a 3' CC + PPi + H+  (cytosol)
   Genes: fmo:C4N19_00565 or fps:FP1644

48. ATP:tRNA adenylyltransferase (rxn16223_c), EC 2.7.7.72
   tRNA with a 3' CC + ATP ⇌ tRNA with a 3' CCA end + PPi + H+  (cytosol)
   Genes: fmo:C4N19_00565 or fps:FP1644

49. Dolichyl-phosphate-D-mannose:protein O-D-mannosyltransferase (rxn11590_c), EC 2.4.1.109
   Protein serine + Dolichyl phosphate D-mannose ⇌ O-D-Mannosylprotein + H+ + Dolichyl phosphate  (cytosol)
   Genes: ckp:ckrop_0513

50. Malate Oxidase (rxn20161_c), EC 1.1.3.3
   O2 + L-Malate → H2O2 + Oxaloacetate  (cytosol)
   Genes: ckp:ckrop_1155

51. Histidinol dehydrogenase (rxn28381_c), EC 1.1.1.23
   H2O + 2 NAD + L-Histidinol ⇌ 2 NADH + 3 H+ + L-Histidine  (cytosol)
   Genes: ckp:ckrop_0787

52. 4-amino-4-deoxy-alpha-L-arabinopyranosyl ditrans,octacis-undecaprenyl phosphate:KDO2-lipid A 4-amino-4-deoxy-alpha-L-arabinopyranosyltransferase (rxn16623_c), EC 2.4.2.43
   kdo2-lipid a + Undecaprenyl phosphate alpha-L-Ara4N ⇌ alpha-Kdo-(2->4)-alpha-Kdo-(2->6)-[4-P-L-Ara4N]-lipid A + (2Z,6Z,10Z,14Z,18Z,22Z,26Z,30Z,34E,38E)-3,7,11,15,19,23,27,31,35,39,43-undecamethyltetratetraconta-2,6,10,14,18,22,26,30,34,38,42-undecaen-1-yl phosphate  (cytosol)
   Genes: glo:Glov_3427

53. UDP-glucose:ditrans,octacis-undecaprenyl-phosphate glucose phosphotransferase (rxn16485_c), EC 2.7.8.31
   (2Z,6Z,10Z,14Z,18Z,22Z,26Z,30Z,34E,38E)-3,7,11,15,19,23,27,31,35,39,43-undecamethyltetratetraconta-2,6,10,14,18,22,26,30,34,38,42-undecaen-1-yl phosphate + UDP-glucose ⇌ alpha-D-Glucopyranosyl-diphospho-ditrans,octacis-undecaprenol + UMP  (cytosol)
   Genes: bbet:F8237_29140

54. Undecaprenyl Phosphate-Alpha-L-Ara4N Transferase (rxn22826_c), EC 2.4.2.43
   Lipid IV(A) + Undecaprenyl phosphate alpha-L-Ara4N ⇌ Lipid IIA + (2Z,6Z,10Z,14Z,18Z,22Z,26Z,30Z,34E,38E)-3,7,11,15,19,23,27,31,35,39,43-undecamethyltetratetraconta-2,6,10,14,18,22,26,30,34,38,42-undecaen-1-yl phosphate  (cytosol)
   Genes: glo:Glov_3427

55. Undecaprenyl Phosphate-Alpha-L-Ara4N Transferase (rxn22827_c), EC 2.4.2.43
   kdo2-lipid iva + Undecaprenyl phosphate alpha-L-Ara4N ⇌ 4'-alpha-L-Ara4N-alpha-KDO-(2->4)-alpha-KDO-(2->6)-lipid IVA + (2Z,6Z,10Z,14Z,18Z,22Z,26Z,30Z,34E,38E)-3,7,11,15,19,23,27,31,35,39,43-undecamethyltetratetraconta-2,6,10,14,18,22,26,30,34,38,42-undecaen-1-yl phosphate  (cytosol)
   Genes: glo:Glov_3427

56. Atp:L-Selenomethione S-Adenosyltransferase (rxn03264_c), EC 2.5.1.6
   H2O + ATP + Selenomethionine ⇌ Se-Adenosylselenomethionine + Phosphate + PPi + H+  (cytosol)
   Genes: ckp:ckrop_0984

57. [enzyme]-S-sulfanylcysteine:tRNA-uridine sulfurtransferase(ATP-hydrolysing) (rxn14132_c), EC 2.8.1.4
   tRNA uridine + C15812 + ATP ⇌ tRNA containing s2U + C15811 + PPi + AMP  (cytosol)
   Genes: ckp:ckrop_1260

58. precorrin-6Y C5,15-methyltransferase (decarboxylating) (rxn04051_c), EC 2.1.1.132
   2 S-Adenosyl-L-methionine + Cobalt-precorrin 6B ⇌ Cobalt-precorrin 8 + CO2 + 2 S-Adenosyl-homocysteine + H+  (cytosol)
   Genes: mka:MK1037

59. Aconitate Hydratase, Glyoxysome (rxn35518_c), EC 4.2.1.3
   Citrate ⇌ Isocitrate  (cytosol)
   Genes: ckp:ckrop_0938

60. acetyl-CoA:phosphinothricin N-acetyltransferase (rxn15875_c), EC 2.3.1.183
   L-2-Amino-4-(hydroxymethylphosphinyl)butanoate + Acetyl-CoA ⇌ N-Acetylphinothricin + CoA + H+  (cytosol)
   Genes: strc:AA958_19955

61. Carnitine O-Acetyltransferase (rxn19260_c), EC 2.3.1.7
   Carnitine + Acetyl-CoA ⇌ O-Acetylcarnitine + CoA  (cytosol)
   Genes: ckp:ckrop_0605

62. Purine-Nucleoside:Phosphate Ribosyltransferase (rxn01684_c), EC 2.4.2.1
   Purine + Ribose 1-phosphate → Nebularine + Phosphate  (cytosol)
   Genes: ckp:ckrop_0402

63. Udp Glucose Nad 6 Oxidoreductase (rxn31394_c)
   H2O + NAD + UDP-glucose → NADH + 4 H+ + UDPglucuronate  (cytosol)
   Genes: ckp:ckrop_0269

64. CDP-Diacylglycerol pyrophostatase (n-C14:0) (rxn08200_c), EC 3.6.1.26
   CDP-1,2-ditetradecanoylglycerol + H2O ⇌ CMP + H+ + 1,2-ditetradecanoyl-sn-glycerol 3-phosphate  (cytosol)

65. Phospholipase A1 (phosphatidate, n-C14:0) (periplasm) (rxn09124_c), EC 3.1.1.32
   1,2-ditetradecanoyl-sn-glycerol 3-phosphate + H2O ⇌ 2-tetradecanoyl-sn-glycerol 3-phosphate + H+ + Myristic acid  (cytosol)

66. Lysophospholipase L2 (2-acylglycerophosphotidate, n-C14:0) (rxn08818_c), EC 3.1.1.5
   H2O + 2-tetradecanoyl-sn-glycerol 3-phosphate ⇌ 2 H+ + Glycerol-3-phosphate + Myristic acid  (cytosol)

67. Lysophospholipase L1 (2-acylglycerophosphotidate, n-C18:0) (periplasm) (rxn08801_c), EC 3.1.1.5
   1-octadecanoyl-sn-glycerol 3-phosphate + H2O ⇌ ocdca + H+ + Glycerol-3-phosphate  (cytosol)

68. Phosphatidylglycerol synthase (n-C16:0) (rxn09111_c), EC 2.7.8.5
   CDP-1,2-dihexadecanoylglycerol + Glycerol-3-phosphate ⇌ Phosphatidylglycerophosphate dihexadecanoyl + CMP  (cytosol)

69. Lipid composition (lipid_rxn)
   0.005 Phosphatidylglycerophosphate ditetradecanoyl + 0.005 Diglucosyl-1,2 dipalmitoylglycerol + 0.005 Monoglucosyl-1,2 dipalmitoylglycerol + 0.005 Phosphatidylglycerophosphate dihexadecanoyl + 0.005 Phosphatidylglycerol dioctadecanoyl + 0.005 Diglucosyl-1,2 dimyristoylglycerol + 0.005 Monoglucosyl-1,2 dimyristoylglycerol → Lipid  (cytosol)

70. Lysophospholipase L2 (2-acylglycerophosphotidate, n-C16:0) (rxn08820_c), EC 3.1.1.5
   H2O + 2-hexadecanoyl-sn-glycerol 3-phosphate ⇌ 2 H+ + Glycerol-3-phosphate + Palmitate  (cytosol)

71. Phosphatidylglycerol synthase (n-C14:0) (rxn09109_c), EC 2.7.8.5
   Glycerol-3-phosphate + CDP-1,2-ditetradecanoylglycerol ⇌ CMP + Phosphatidylglycerophosphate ditetradecanoyl  (cytosol)

72. Phospholipase A1 (phosphatidate, n-C16:0) (periplasm) (rxn09126_c), EC 3.1.1.32
   1,2-dihexadecanoyl-sn-glycerol 3-phosphate + H2O ⇌ 2-hexadecanoyl-sn-glycerol 3-phosphate + H+ + Palmitate  (cytosol)

73. Phospholipase A2 (phosphatidate, n-C18:0) (periplasm) (rxn09149_c), EC 3.1.1.4
   H2O + 1,2-dioctadecanoyl-sn-glycerol 3-phosphate ⇌ 2 H+ + ocdca + 1-octadecanoyl-sn-glycerol 3-phosphate  (cytosol)

74. diacylglycerol kinase (n-C14:0) (rxn08295_c), EC 2.7.1.107
   ATP + 1,2-Diacyl-sn-glycerol ditetradecanoyl ⇌ ADP + 1,2-ditetradecanoyl-sn-glycerol 3-phosphate  (cytosol)

75. myristoyl-UDP-glucosyltransferase (monoglucosyl) (rxn10281_c)
   1,2-Diacyl-sn-glycerol ditetradecanoyl + UDP-glucose ⇌ Monoglucosyl-1,2 dimyristoylglycerol + UDP  (cytosol)

76. myristoyl-UDP-glucosyltransferase (diglucosyl) (rxn10272_c)
   UDP-glucose + Monoglucosyl-1,2 dimyristoylglycerol ⇌ Diglucosyl-1,2 dimyristoylglycerol + UDP  (cytosol)

77. Fatty acid oxidation (octadecanoate) (rxn10106_c)
   8 NADH + PPi + AMP + 9 Acetyl-CoA + 9 H+ + 8 FADH2 → 8 H2O + ATP + 8 NAD + 9 CoA + 8 FAD + ocdca  (cytosol)

78. palmitoyl-UDP-glucosyltransferase (monoglucosyl) (rxn10280_c)
   1,2-Diacyl-sn-glycerol dihexadecanoyl + UDP-glucose ⇌ UDP + Monoglucosyl-1,2 dipalmitoylglycerol  (cytosol)

79. palmitoyl-UDP-glucosyltransferase (diglucosyl) (rxn10271_c)
   UDP-glucose + Monoglucosyl-1,2 dipalmitoylglycerol ⇌ UDP + Diglucosyl-1,2 dipalmitoylglycerol  (cytosol)

80. Sodium Pump (rxn18910_c), EC 3.6.3.9, 7.2.2.l
   2 K+ [extracellular] + H2O [extracellular] + ATP [cytosol] + 3 Na+ [extracellular] ⇌ 2 K+ [cytosol] + 3 Na+ [cytosol] + ADP [cytosol] + Phosphate [cytosol] + H+ [cytosol]

81. DNA replication (dna_rxn)
   dATP + 0.5 dCTP + TTP + 0.5 dGTP + 4 ATP + H2O → DNA replication + 4 ADP + 4 Phosphate + PPi  (cytosol)

82. CDP-Diacylglycerol pyrophostatase (n-C16:0) (rxn08202_c), EC 3.6.1.26
   CDP-1,2-dihexadecanoylglycerol + H2O ⇌ CMP + H+ + 1,2-dihexadecanoyl-sn-glycerol 3-phosphate  (cytosol)

83. diacylglycerol kinase (n-C16:0) (rxn34879_c), EC 2.7.1.107
   ATP + 1,2-Diacyl-sn-glycerol dihexadecanoyl ⇌ ADP + 1,2-dihexadecanoyl-sn-glycerol 3-phosphate  (cytosol)

84. RNA transcription (rna_rxn)
   0.5 CTP + 0.5 UTP + 2 ATP + 0.5 GTP + H2O → RNA transcription + 2 ADP + 2 Phosphate + PPi  (cytosol)

85. Cofactor Pool (cofactor_rxn)
   0.005 BIOT + 0.005 PAN + 0.005 Pyridoxol + 0.005 Folate + 0.005 Nicotinamide + 0.005 ABEE + 0.005 Riboflavin + 0.005 Thiamin + 0.005 Co2+ + 0.005 Mn2+ + 0.005 Mg + 0.005 Na+ + 0.005 Ca2+ + 0.005 Fe2+ + 0.005 K+ + 0.005 Cl- + 0.005 Acetyl-CoA + 0.0005 CoA + 0.0005 FAD + 0.005 NAD + 0.005 NADH + 0.005 NADP + 0.005 NADPH + 0.005 ATP + 0.005 ADP + 0.5 Phosphate + 0.005 PPi + 0.005 GTP + 0.005 GDP → Cofactor Pool  (cytosol)

86. Choline:oxygen 1-oxidoreductase (rxn00032_c), EC 1.1.3.17
   2 Choline + O2 → 2 Betaine aldehyde + 2 H2O  (cytosol)

87. Acetyl-Coa Carboxylase (Biotin-Dependent) (rxn34705_c), EC 6.4.1.2
   Carboxybiotin-carboxyl-carrier protein + Acetyl-CoA ⇌ Malonyl-CoA + Holo-[carboxylase]  (cytosol)
   Genes: lfr:LC40_0226

88. b-ketoacyl synthetase (n-C14:0) (rxn05744_c)
   12 NADPH + Acetyl-CoA + 17 H+ + 6 Malonyl-CoA → Myristic acid + 5 H2O + 12 NADP + 7 CoA + 6 CO2  (cytosol)

89. B-Ketoacyl Synthetase (Palmitate, N-C16:0) (rxn05291_c)
   14 NADPH + Acetyl-CoA + 20 H+ + 7 Malonyl-CoA → 6 H2O + 14 NADP + 8 CoA + 7 CO2 + Palmitate  (cytosol)

90. biotin carboxylase (rxn34708_c), EC 6.3.4.14
   ATP + H2CO3 + Holo-[carboxylase] ⇌ ADP + Phosphate + H+ + Carboxybiotin-carboxyl-carrier protein  (cytosol)
   Genes: ckp:ckrop_1542

91. cardiolipin synthase (periplasmic, n-C18:0) (rxn08231_c)
   2 Phosphatidylglycerol dioctadecanoyl ⇌ cardiolipin tetraoctadecanoyl + Glycerol  (cytosol)

92. cardiolipin hydrolase (periplasm, n-C18:0) (rxn08224_c)
   cardiolipin tetraoctadecanoyl + H2O ⇌ 1,2-dioctadecanoyl-sn-glycerol 3-phosphate + Phosphatidylglycerol dioctadecanoyl  (cytosol)